# Neuroactive ligand signaling - Folsomia candida
KEGG pathway fcd04082
Organism: Folsomia candida (Eukaryotes > Animals > other Arthropods > Springtails)
Genes are placed on KEGG's reference pathway by orthology. The organism may not use every step.
Class: Environmental Information Processing > Signaling molecules and interaction

## Interactions and regulation (reference wiring, genes placed by orthology)
110851332 [GNAQ] activates Plc21C/norpA.
Plc21C/norpA is linked to Pkc53E via Diacylglycerol.
L-Glutamate is linked to Nmdar1/Nmdar2, 110858526 [GRIA3] and 110850882 [SLC1A1]/110841883 [SLC1A3] (relation type not given).
Calcium cation/Sodium cation is linked to Nmdar1/Nmdar2 (relation type not given).
Sodium cation is linked to 110858526 [GRIA3] (relation type not given).
Galphas activates Adcy2 group (Adcy2, 110861546 [ADCY1], 110846307 [ADCY3], 110843276 [ADCY5]).
Adcy2 group is linked to 110846262 [PKA] group (110846262 [PKA], 110848737 [PKA], 110851054 [PKA], 110854456 [PKA], 110862845 [PKA]) via 3',5'-Cyclic AMP.
Gbeta5 group (Gbeta5, Galphai, Galphao, Gbeta13F) inhibits Adcy2 group.
L-Adrenaline/L-Noradrenaline is linked to 110846739 [ADRA1A] and 110844064 [SLC6A2] (relation type not given).
110846739 [ADRA1A] activates 110851332 [GNAQ].
L-Glutamate is linked to 110850721 [SLC17A6_7_8] (relation type not given).
4-Aminobutanoate is linked to 110843431 [GABBR], Rdl group (Rdl, 110850879 [GABRA], 110850880 [GABRA], 110845201 [GABRB], 110845621 [GABRB], 110850340 [GABRB], 110862641 [GABRB]) and 110862790 [SLC6A1] (relation type not given).
110843431 [GABBR] activates Gbeta5 group.
Glycine is linked to 110849004 [GLRA3] (relation type not given).
Cl- is linked to 110849004 [GLRA3] (relation type not given).
4-Aminobutanoate is linked to 110844345 [SLC32A] (relation type not given).
Acetylcholine is linked to mAChR-A (relation type not given).
mAChR-A activates 110851332 [GNAQ].
Glycine is linked to 110844345 [SLC32A] (relation type not given).
ATP is linked to 110847396 [P2RX1]/110846453 [P2RX4]/110846766 [P2RX4] (relation type not given).
Adenosine is linked to 110856968 [ADORA2A] (relation type not given).
110856968 [ADORA2A] activates Gbeta5 group.
Sodium cation/Calcium cation is linked to 110847396 [P2RX1]/110846453 [P2RX4]/110846766 [P2RX4] (relation type not given).
110847931 [ACHE] group (110847931 [ACHE], 110852698 [ACHE], 110856024 [ACHE], 110856555 [ACHE], 110858203 [ACHE]) is linked to VAChT via Choline.
VAChT is linked to 110862614 [SLC18A3] via Acetylcholine.
Dopamine is linked to 110856902 [DRD1], 110859365 [DRD2] and DAT/110852168 [SLC6A3] (relation type not given).
110856902 [DRD1] activates 110851332 [GNAQ].
110859365 [DRD2] activates Gbeta5 group.
Gbeta5 group inhibits 110843276 [ADCY5].
Galphas activates 110843276 [ADCY5].
110843276 [ADCY5] is linked to 110846262 [PKA] group via 3',5'-Cyclic AMP.
Serotonin is linked to 110846951 [HTR1]/110859685 [HTR1] and 110850779 [SLC6A4] (relation type not given).
110846951 [HTR1]/110859685 [HTR1] activates Gbeta5 group.
110851028 [TACR3] activates 110851332 [GNAQ].

## Genes
VAChT (110862640): choline O-acetyltransferase-like [K00623; EC 2.3.1.6]
110847931: carboxylesterase 5A-like [K01049; EC 3.1.1.7]
110852698: venom carboxylesterase-6-like [K01049; EC 3.1.1.7]
110856024: acetylcholinesterase-like [K01049; EC 3.1.1.7]
110856555: acetylcholinesterase-like [K01049; EC 3.1.1.7]
110858203: esterase E4-like [K01049; EC 3.1.1.7]
Pkc53E (110848043): calcium-dependent protein kinase C-like isoform X1 [K02677; EC 2.7.11.13]
mAChR-A (110844024): muscarinic acetylcholine receptor DM1-like [K04131]
110846739: adrenergic receptor alpha-1A [K04135]
110856902: dopamine receptor D1 [K04144]
110859365: dopamine receptor D2 [K04145]
110846951: 5-hydroxytryptamine receptor 2B-like [K04153]
110859685: tyramine receptor 1-like [K04153]
110851028: tachykinin-like peptides receptor 86C [K04224]
110856968: adenosine receptor A2a [K04266]
110846262: cAMP-dependent protein kinase catalytic subunit-like [K04345; EC 2.7.11.11]
110848737: cAMP-dependent protein kinase catalytic subunit isoform X1 [K04345; EC 2.7.11.11]
110851054: cAMP-dependent protein kinase catalytic subunit alpha-like [K04345; EC 2.7.11.11]
110854456: cAMP-dependent protein kinase catalytic subunit-like [K04345; EC 2.7.11.11]
110862845: cAMP-dependent protein kinase catalytic subunit-like [K04345; EC 2.7.11.11]
Galphao (110863515): guanine nucleotide-binding protein G(o) subunit alpha isoform X1 [K04534]
Gbeta13F (110845887): guanine nucleotide-binding protein G(I)\/G(S)\/G(T) subunit beta-1 [K04536]
Gbeta5 (110856718): guanine nucleotide-binding protein subunit beta-5-like [K04539]
110843431: gamma-aminobutyric acid type B receptor subunit 2-like [K04615]
Galphai (110856662): guanine nucleotide-binding protein G(i) subunit alpha-like [K04630]
Galphas (110848319): guanine nucleotide-binding protein G(s) subunit alpha [K04632]
110851332: guanine nucleotide-binding protein G(q) subunit alpha isoform X1 [K04634]
110862790: solute carrier family 6 (neurotransmitter transporter, GABA) member 1 [K05034]
110844064: solute carrier family 6 (neurotransmitter transporter, noradrenalin) member 2 [K05035]
DAT (110850919): sodium-dependent dopamine transporter-like [K05036]
110852168: sodium-dependent dopamine transporter-like [K05036]
110850779: solute carrier family 6 (neurotransmitter transporter, serotonin) member 4 [K05037]
110850879: gamma-aminobutyric acid receptor alpha-like [K05175]
110850880: gamma-aminobutyric acid receptor alpha-like [K05175]
110845201: gamma-aminobutyric acid receptor subunit beta-like [K05181]
110845621: gamma-aminobutyric acid receptor subunit beta-like [K05181]
110850340: gamma-aminobutyric acid receptor subunit beta-like [K05181]
Rdl (110857031): gamma-aminobutyric acid receptor subunit beta-like isoform X1 [K05181]
110862641: gamma-aminobutyric acid receptor subunit beta-like [K05181]
110849004: glycine receptor alpha-3 [K05195]
110858526: glutamate receptor 3 [K05199]
Nmdar1 (110851005): glutamate receptor ionotropic, NMDA 1 [K05208]
Nmdar2 (110842844): glutamate receptor ionotropic, NMDA 2B [K05210]
110847396: P2X purinoceptor 1 [K05215]
110846453: P2X purinoceptor 4-like [K05218]
110846766: P2X purinoceptor 4-like [K05218]
110850882: solute carrier family 1 (neuronal/epithelial high affinity glutamate transporter), member 1 [K05612]
110841883: excitatory amino acid transporter 1-like [K05614]
Plc21C (110843407): 1-phosphatidylinositol 4,5-bisphosphate phosphodiesterase classes I and II-like [K05858; EC 3.1.4.11]
norpA (110844299): 1-phosphatidylinositol 4,5-bisphosphate phosphodiesterase-like [K05858; EC 3.1.4.11]
110861546: Ca(2+)/calmodulin-responsive adenylate cyclase-like isoform X1 [K08041; EC 4.6.1.1]
Adcy2 (110849688): adenylate cyclase type 2-like [K08042; EC 4.6.1.1]
110846307: adenylate cyclase type 3-like [K08043; EC 4.6.1.1]
110843276: adenylate cyclase type 5-like [K08045; EC 4.6.1.1]
110850721: MFS transporter, ACS family, solute carrier family 17 (sodium-dependent inorganic phosphate cotransporter), member 6/7/8 [K12302]
110862614: MFS transporter, DHA1 family, solute carrier family 18 (vesicular acetylcholine transporter), member A3 [K14636]
110844345: solute carrier family 32 (vesicular inhibitory amino acid transporter) [K15015]
